Biotin biosynthesis in Leptospira fainei serovar Hurstbridge str. BUT 6

Class: Cofactor biosynthesis. Proteins placed by automatic annotation (unreviewed entries).

Sub-pathway: 7,8-diaminononanoate from 8-amino-7-oxononanoate (SAM route)
Step 1 of 1: adenosylmethionine--8-amino-7-oxononanoate transaminase (EC 2.6.1.62). Genes: bioA (LEP1GSC058_2259, S3VG00)
  (8S)-8-amino-7-oxononanoate + S-adenosyl-L-methionine = S-adenosyl-4-methylsulfanyl-2-oxobutanoate + (7R,8S)-7,8-diammoniononanoate [RHEA:16861]

Sub-pathway: biotin from 7,8-diaminononanoate
Step 1 of 2: dethiobiotin synthase (EC 6.3.3.3). Genes: bioD (LEP1GSC058_2258, S3W4V4)
  (7R,8S)-7,8-diammoniononanoate + CO2 + ATP = (4R,5S)-dethiobiotin + ADP + phosphate + 3 H(+) [RHEA:15805]
  (7R,8S)-8-amino-7-(carboxyamino)nonanoate + ATP = (4R,5S)-dethiobiotin + ADP + phosphate + H(+) [RHEA:63684]
Step 2 of 2: biotin synthase (EC 2.8.1.6). Genes: bioB (LEP1GSC058_2260, S3UYR2)
  (4R,5S)-dethiobiotin + (sulfur carrier)-SH + 2 reduced [2Fe-2S]-[ferredoxin] + 2 S-adenosyl-L-methionine = (sulfur carrier)-H + biotin + 2 5'-deoxyadenosine + 2 L-methionine + 2 oxidized [2Fe-2S]-[ferredoxin] [RHEA:22060]
